A KEGG organism pathway
Organism: Hyalella azteca (Eukaryotes > Animals > other Arthropods > Crustaceans)
Derived from the reference map by orthology, which does not show that the pathway is active here.

Interactions and regulation (reference wiring, genes placed by orthology):
Key: -> activation, -| inhibition, => induced expression, =| repressed expression, --- binding, -+- dissociation, ..> indirect effect, -/- lost interaction, ... state change.
108676667 [TGFBR1] -> 108676492 [SMAD3]
ADP -> 108667570 [STK11]
108667570 [STK11] -> AMPKalpha/alc/108669364 [PRKAA] (phosphorylation)
AMP -> 108667570 [STK11]
108677922 [SMAD4] -> 108676492 [SMAD3]
108664756 [HOMER] -> Pi3K21B/108665589 [PIK3CA_B_D]/108668577 [PIK3CA_B_D] (indirect effect)
Pi3K21B/108665589 [PIK3CA_B_D]/108668577 [PIK3CA_B_D] -> Phosphatidylinositol-3,4,5-trisphosphate
Phosphatidylinositol-3,4,5-trisphosphate -> Pdk1
Pdk1 -> IKKbeta; Akt; 108674106 [SGK1] (phosphorylation)
Akt -> IKKbeta (phosphorylation)
Egfr -> drk
drk -> Sos
Sos -> Ras85D
Ras85D -> 108679261 [BRAF]
108679261 [BRAF] -> Dsor1 (phosphorylation)
Dsor1 -> rl (phosphorylation)

Genes:
108676667: TGF-beta receptor type-1 [K04674; EC 2.7.11.30]
108677922: homeobox protein 5 [K04501]
108676492: mothers against decapentaplegic homolog 3 [K23605]
108667570: serine/threonine-protein kinase STK11 [K07298; EC 2.7.11.1]
108669364: 5'-AMP-activated protein kinase catalytic subunit alpha-2 [K07198; EC 2.7.11.31]
AMPKalpha (108669373): 5'-AMP-activated protein kinase catalytic subunit alpha-2 [K07198; EC 2.7.11.31]
alc (108672579): 5'-AMP-activated protein kinase subunit beta-1 [K07199]
108677038: serine/threonine-protein kinase NLK2 [K04468; EC 2.7.11.24]
108672924: S-phase kinase-associated protein 2 isoform X1 [K03875]
108678073: uncharacterized protein LOC108678073 [K03875]
108671127: histone acetyltransferase p300 [K04498; EC 2.3.1.48]
Sirt1 (108675759): NAD-dependent protein deacetylase sirtuin-1 [K11411; EC 2.3.1.286]
Usp7 (108676962): ubiquitin carboxyl-terminal hydrolase 7 [K11838; EC 3.4.19.12]
bsk (108675035): stress-activated protein kinase JNK [K04440; EC 2.7.11.24]
108676308: uncharacterized protein LOC108676308 [K04527; EC 2.7.10.1]
108665589: phosphatidylinositol 4,5-bisphosphate 3-kinase catalytic subunit alpha isoform [K00922; EC 2.7.1.153]
108668577: phosphatidylinositol 4,5-bisphosphate 3-kinase catalytic subunit delta isoform [K00922; EC 2.7.1.153]
Pi3K21B (108677079): phosphatidylinositol 3-kinase regulatory subunit alpha isoform X1 [K02649]
Pdk1 (108672262): 3-phosphoinositide-dependent protein kinase 1 [K06276; EC 2.7.11.1]
IKKbeta (108669188): inhibitor of nuclear factor kappa-B kinase subunit beta [K07209; EC 2.7.11.10]
Akt (108678048): RAC-alpha serine/threonine-protein kinase [K04456; EC 2.7.11.1]
108674106: serine/threonine-protein kinase Sgk2 [K13302; EC 2.7.11.1]
108664756: homer protein homolog 2 [K15010]
dco (108671787): LOW QUALITY PROTEIN: casein kinase I-like [K08960; EC 2.7.11.1]
Egfr (108676933): epidermal growth factor receptor isoform X2 [K04361; EC 2.7.10.1]
drk (108669408): growth factor receptor-bound protein 2 [K04364]
Sos (108667131): son of sevenless homolog 1 [K03099]
Ras85D (108680732): ras-like protein isoform X1 [K07827]
108679261: raf homolog serine/threonine-protein kinase Raf isoform X1 [K04365; EC 2.7.11.1]
Dsor1 (108681758): dual specificity mitogen-activated protein kinase kinase 1 [K04368; EC 2.7.12.2]
rl (108683203): mitogen-activated protein kinase 1 [K04371; EC 2.7.11.24]
108669900: mitogen-activated protein kinase 14 [K04441; EC 2.7.11.24]
108679238: cyclin-dependent kinase 2 [K02206; EC 2.7.11.22]
Art1 (108677331): protein arginine N-methyltransferase 1 [K11434; EC 2.1.1.319]
108668174: uncharacterized protein LOC108668174 [K09385]
108668176: fork head domain transcription factor slp1-like [K09385]
CycB (108667451): G2/mitotic-specific cyclin-B [K21770]
CycB3 (108664436): G2/mitotic-specific cyclin-B3 isoform X1 [K21771]
polo (108672971): serine/threonine-protein kinase PLK1 [K06631; EC 2.7.11.21]
108675394: serine/threonine-protein kinase PLK1 [K08862; EC 2.7.11.21]
108673105: serine/threonine-protein kinase PLK4 [K08863; EC 2.7.11.21]
Atg12 (108682660): ubiquitin-like protein ATG12 [K08336]
Atg8a (108677815): gamma-aminobutyric acid receptor-associated protein isoform X3 [K08341]
108673199: catalase [K03781; EC 1.11.1.6]
108671879: superoxide dismutase [Mn], mitochondrial-like [K04564; EC 1.15.1.1]
Sod2 (108680415): superoxide dismutase [Mn], mitochondrial-like [K04564; EC 1.15.1.1]
108678744: phosphoenolpyruvate carboxykinase, cytosolic [GTP] isoform X1 [K01596; EC 4.1.1.32]
108677549: glucose-6-phosphatase 3-like [K01084; EC 3.1.3.9]
108677550: glucose-6-phosphatase catalytic subunit 1 [K01084; EC 3.1.3.9]
G6P (108681829): glucose-6-phosphatase catalytic subunit 1 [K01084; EC 3.1.3.9]
108682631: oocyte zinc finger protein XlCOF8.4 [K17845]

The pathway described above: FoxO signaling pathway - Hyalella azteca
KEGG pathway hazt04068
Class: Environmental Information Processing > Signal transduction
